EMBL GEMs Loktanella sediminum DSM 28715: Lysine biosynthesis
Organism: Loktanella sediminum DSM 28715
3 reactions and 2 genes.
The model file names no subsystems; reactions are grouped by the subsystem or pathway that their identifiers have in BiGG, VMH, KEGG or MetaCyc, so a group may be only a fragment of its pathway.

reaction | equation | compartment | EC | gene rule | PMID
L-2,3,4,5-tetrahydrodipicolinate N2-acetyltransferase | Acetyl-CoA + H2O + 2,3,4,5-Tetrahydrodipicolinate -> Coenzyme A + N-Acetyl-L-2-amino-6-oxopimelate | cytosol | 2.3.1.89 | WP_072900192.1 | -
E N-acetyl-L,L-diaminopimelate aminotransferase | L-Glutamate + N-Acetyl-L-2-amino-6-oxopimelate <-> 2-Oxoglutarate + N6-Acetyl-LL-2,6-diaminoheptanedioate | cytosol | 2.6.1.- | WP_072902390.1 | -
N-acetyl-L,L-diaminopimelate deacetylase | H2O + N6-Acetyl-LL-2,6-diaminoheptanedioate <-> LL-2,6-Diaminoheptanedioate + Acetate | cytosol | 3.5.1.47 | - | -

Genes: WP_072902390.1, WP_072900192.1